Organism: Candidatus Roseilinea, genome GCA_025998955.1 (Chloroflexota); 4 of 12 orthologous groups of one pathway present.

- MenH, 2-succinyl-6-hydroxy-2,4-cyclohexadiene-1-carboxylate synthase (COG0596; EC 4.2.99.20): KatS3mg053_0091 (BCX02153.1, 609 aa), KatS3mg053_0543 (BCX02605.1, 274 aa), KatS3mg053_1056 (BCX03118.1, 265 aa), KatS3mg053_1073 (BCX03135.1, 243 aa), KatS3mg053_1079 (BCX03141.1, 304 aa), KatS3mg053_1168 (BCX03230.1, 285 aa), KatS3mg053_1755 (BCX03817.1, 267 aa), KatS3mg053_2072 (BCX04134.1, 340 aa), KatS3mg053_2321 (BCX04383.1, 1200 aa), KatS3mg053_3367 (BCX05429.1, 280 aa)
  5-enolpyruvoyl-6-hydroxy-2-succinyl-cyclohex-3-ene-1-carboxylate = (1R,6R)-6-hydroxy-2-succinyl-cyclohexa-2,4-diene-1-carboxylate + pyruvate
- MenE/FadK, O-succinylbenzoic acid-CoA ligase (COG0318; EC 6.2.1.26): KatS3mg053_1762 (BCX03824.1, 582 aa), KatS3mg053_3487 (BCX05549.1, 551 aa)
  2-succinylbenzoate + ATP + CoA = 2-succinylbenzoyl-CoA + AMP + diphosphate
- FadM, 1,4-dihydroxy-2-naphthoyl-CoA hydrolase (COG0824; EC 3.1.2.28): KatS3mg053_1586 (BCX03648.1, 298 aa), KatS3mg053_1661 (BCX03723.1, 142 aa)
  1,4-dihydroxy-2-naphthoyl-CoA + H2O = 1,4-dihydroxy-2-naphthoate + CoA + H(+)
- MenA, 1,4-dihydroxy-2-naphthoate polyprenyltransferase (COG1575; EC 2.5.1.74): KatS3mg053_1077 (BCX03139.1, 567 aa), KatS3mg053_2805 (BCX04867.1, 335 aa), KatS3mg053_3839 (BCX05901.1, 300 aa), KatS3mg053_3996 (BCX06058.1, 301 aa)
  an all-trans-polyprenyl diphosphate + 1,4-dihydroxy-2-naphthoate + H(+) = a 2-demethylmenaquinol + CO2 + diphosphate
Not found in this genome: MenF (COG1169), MenD (COG1165), MenC (COG1441), MenB (COG0447), MqnA (COG1427), Add (COG1816), MtnN (COG0775), MqnD (COG2107)

Pathway or system: Menaquinone biosynthesis.
